Organism: Paenibacillus antri. Proteins placed by automatic annotation (unreviewed entries).

Sub-pathway: 5-phospho-alpha-D-ribose 1-diphosphate from D-ribose 5-phosphate (route I)
Step 1 of 1: ribose-phosphate diphosphokinase (EC 2.7.6.1). Genes: prs (FE782_29705, A0A5R9G3A8)
  D-ribose 5-phosphate + ATP = 5-phospho-alpha-D-ribose 1-diphosphate + AMP + H(+) [RHEA:15609]

Not placed at a step:
Member: phosphopentomutase (EC 5.4.2.7). Genes: deoB (FE782_06570, A0A5R9G9B7)
  alpha-D-ribose 1-phosphate = D-ribose 5-phosphate [RHEA:18793]
  2-deoxy-alpha-D-ribose 1-phosphate = 2-deoxy-D-ribose 5-phosphate [RHEA:27658]

Pathway: 5-phospho-alpha-D-ribose 1-diphosphate biosynthesis (metabolic intermediate biosynthesis) in Paenibacillus antri.
